Organism: Beta vulgaris
Source: MapMan bin assignment (PLAZA 5.0)

Genes assigned to this bin (1):
- EL10Ac5g11044

MapMan bin: Photosynthesis > photophosphorylation > chlororespiration > NADH dehydrogenase-like (NDH) complex > subcomplex B > component PnsB4/NDF6
Identifier: 1.1.8.1.3.4
Parent bin: Photosynthesis > photophosphorylation > chlororespiration > NADH dehydrogenase-like (NDH) complex > subcomplex B
